Pathway: Ribosome - Reichenbachiella carrageenanivorans
KEGG pathway rcg03010
Organism: Reichenbachiella carrageenanivorans (Prokaryotes > Bacteria > Bacteroidota > Reichenbachiella)
Derived from the reference map by orthology, which does not show that the pathway is active here.
Class: Genetic Information Processing > Translation

Genes
- N7E81_03340: 16S ribosomal RNA [K01977]
- N7E81_09265: 16S ribosomal RNA [K01977]
- N7E81_03325: 23S ribosomal RNA [K01980]
- N7E81_09280: 23S ribosomal RNA [K01980]
- rrf (N7E81_03320): 5S ribosomal RNA [K01985]
- rrf (N7E81_09285): 5S ribosomal RNA [K01985]
- rpsA (N7E81_18275): 30S ribosomal protein S1 [K02945]
- rpsB (N7E81_00360): 30S ribosomal protein S2 [K02967]
- rpsC (N7E81_08630): 30S ribosomal protein S3 [K02982]
- rpsD (N7E81_08725): 30S ribosomal protein S4 [K02986]
- rpsE (N7E81_08685): 30S ribosomal protein S5 [K02988]
- rpsF (N7E81_15440): 30S ribosomal protein S6 [K02990]
- rpsG (N7E81_08585): 30S ribosomal protein S7 [K02992]
- rpsH (N7E81_08670): 30S ribosomal protein S8 [K02994]
- rpsI (N7E81_00365): 30S ribosomal protein S9 [K02996]
- rpsJ (N7E81_08595): 30S ribosomal protein S10 [K02946]
- rpsK (N7E81_08720): 30S ribosomal protein S11 [K02948]
- rpsL (N7E81_08580): 30S ribosomal protein S12 [K02950]
- rpsM (N7E81_08715): 30S ribosomal protein S13 [K02952]
- rpsN (N7E81_08665): 30S ribosomal protein S14 [K02954]
- rpsO (N7E81_10690): 30S ribosomal protein S15 [K02956]
- N7E81_06595: 30S ribosomal protein S16 [K02959]
- rpsQ (N7E81_08645): 30S ribosomal protein S17 [K02961]
- rpsR (N7E81_15435): 30S ribosomal protein S18 [K02963]
- rpsS (N7E81_08620): 30S ribosomal protein S19 [K02965]
- rpsT (N7E81_00905): 30S ribosomal protein S20 [K02968]
- rpsU (N7E81_06795): 30S ribosomal protein S21 [K02970]
- N7E81_11280: 30S ribosomal protein THX [K19033]
- rplA (N7E81_08550): 50S ribosomal protein L1 [K02863]
- rplC (N7E81_08600): 50S ribosomal protein L3 [K02906]
- rplD (N7E81_08605): 50S ribosomal protein L4 [K02926]
- rplE (N7E81_08660): 50S ribosomal protein L5 [K02931]
- rplF (N7E81_08675): 50S ribosomal protein L6 [K02933]
- rplI (N7E81_15430): 50S ribosomal protein L9 [K02939]
- rplJ (N7E81_08555): 50S ribosomal protein L10 [K02864]
- rplK (N7E81_08545): 50S ribosomal protein L11 [K02867]
- rplL (N7E81_08560): 50S ribosomal protein L7/L12 [K02935]
- rplM (N7E81_00370): 50S ribosomal protein L13 [K02871]
- rplN (N7E81_08650): 50S ribosomal protein L14 [K02874]
- rplO (N7E81_08695): 50S ribosomal protein L15 [K02876]
- rplP (N7E81_08635): 50S ribosomal protein L16 [K02878]
- rplQ (N7E81_08735): 50S ribosomal protein L17 [K02879]
- rplR (N7E81_08680): 50S ribosomal protein L18 [K02881]
- rplS (N7E81_06580): 50S ribosomal protein L19 [K02884]
- rplT (N7E81_09860): 50S ribosomal protein L20 [K02887]
- rplU (N7E81_06675): 50S ribosomal protein L21 [K02888]
- rplV (N7E81_08625): 50S ribosomal protein L22 [K02890]
- rplW (N7E81_08610): 50S ribosomal protein L23 [K02892]
- rplX (N7E81_08655): 50S ribosomal protein L24 [K02895]
- N7E81_00160: 50S ribosomal protein L25/general stress protein Ctc [K02897]
- rpmA (N7E81_06680): 50S ribosomal protein L27 [K02899]
- rpmB (N7E81_01275): 50S ribosomal protein L28 [K02902]
- rpmC (N7E81_08640): 50S ribosomal protein L29 [K02904]
- rpmD (N7E81_08690): 50S ribosomal protein L30 [K02907]
- N7E81_04185: type
- rpmF (N7E81_00610): 50S ribosomal protein L32 [K02911]
- rpmG (N7E81_01270): 50S ribosomal protein L33 [K02913]
- rpmH (N7E81_01400): 50S ribosomal protein L34 [K02914]
- rpmI (N7E81_09855): 50S ribosomal protein L35 [K02916]
- ykgO (N7E81_08710): type [K02919]
